Pentose phosphate pathway in Ploceus nigricollis

Class: Carbohydrate degradation. Proteins placed by automatic annotation (unreviewed entries).

Sub-pathway: D-ribose 5-phosphate from D-ribulose 5-phosphate (non-oxidative stage)
Step 1 of 1: ribose-5-phosphate isomerase (EC 5.3.1.6). Genes: Rpia (PLONIG_R07169, A0A7L0YRG6)
  aldehydo-D-ribose 5-phosphate = D-ribulose 5-phosphate [RHEA:14657]

Sub-pathway: D-glyceraldehyde 3-phosphate and beta-D-fructose 6-phosphate from D-ribose 5-phosphate and D-xylulose 5-phosphate (non-oxidative stage)
Step 2 of 3: transaldolase (EC 2.2.1.2). Genes: Taldo1 (PLONIG_R10233, A0A7L0Y2A7)
  D-sedoheptulose 7-phosphate + D-glyceraldehyde 3-phosphate = D-erythrose 4-phosphate + beta-D-fructose 6-phosphate [RHEA:17053]

Sub-pathway: D-ribulose 5-phosphate from D-glucose 6-phosphate (oxidative stage)
Step 2 of 3: 6-phosphogluconolactonase (EC 3.1.1.31); glucose-6-phosphate dehydrogenase (NADP(+)) (EC 1.1.1.49); glucose-6-phosphate dehydrogenase [NAD(P)(+)] (EC 1.1.1.363); glucose 1-dehydrogenase [NAD(P)(+)] (EC 1.1.1.47). Genes: H6pd (PLONIG_R01750, A0A7L0Z9K4)
  6-phospho-D-glucono-1,5-lactone + H2O = 6-phospho-D-gluconate + H(+) [RHEA:12556]
  D-glucose 6-phosphate + NADP(+) = 6-phospho-D-glucono-1,5-lactone + NADPH + H(+) [RHEA:15841]
  D-glucose 6-phosphate + NAD(+) = 6-phospho-D-glucono-1,5-lactone + NADH + H(+) [RHEA:38215]
  D-galactose 6-phosphate + NADP(+) = 6-phospho-D-galactono-1,5-lactone + NADPH + H(+) [RHEA:62072]
  2-deoxy-D-glucose 6-phosphate + NADP(+) = 2-deoxy-6-phospho-D-glucono-1,5-lactone + NADPH + H(+) [RHEA:62068]
  D-glucose + NAD(+) = D-glucono-1,5-lactone + NADH + H(+) [RHEA:14293]
  D-glucose 6-sulfate + NADP(+) = 6-sulfo-D-glucono-1,5-lactone + NADPH + H(+) [RHEA:62080]
  D-glucosamine 6-phosphate + NADP(+) = 2-amino-2-deoxy-6-phospho-D-glucono-1,5-lactone + NADPH + 2 H(+) [RHEA:62088]
  D-galactose 6-phosphate + NAD(+) = 6-phospho-D-galactono-1,5-lactone + NADH + H(+) [RHEA:62076]
  2-deoxy-D-glucose 6-phosphate + NAD(+) = 2-deoxy-6-phospho-D-glucono-1,5-lactone + NADH + H(+) [RHEA:62064]
  D-glucose + NADP(+) = D-glucono-1,5-lactone + NADPH + H(+) [RHEA:14405]
Step 3 of 3: phosphogluconate dehydrogenase (NADP(+)-dependent, decarboxylating) (EC 1.1.1.44). Genes: Pgd (PLONIG_R01756, A0A7L0Z633)
  6-phospho-D-gluconate + NADP(+) = D-ribulose 5-phosphate + CO2 + NADPH [RHEA:10116]
